EMBL GEMs Rhodococcus maanshanensis NBRC 100610: TCA cycle
Organism: Rhodococcus maanshanensis NBRC 100610
4 reactions and 9 genes.
The model file names no subsystems; reactions are grouped by the subsystem or pathway that their identifiers have in BiGG, VMH, KEGG or MetaCyc, so a group may be only a fragment of its pathway.

1. FRD5, EC 1.3.99.1
   Fumarate + Menaquinol 6 -> Succinate + Menaquinone 6  (cytosol)
   Genes: WP_072752006.1 and WP_072752008.1 and WP_072752010.1 and WP_072752012.1

2. Pyruvate carboxylase, EC 6.4.1.1
   ATP + Bicarbonate + Pyruvate -> ADP + H+ + Oxaloacetate + Phosphate  (cytosol)
   Genes: WP_072750129.1 or WP_072753647.1

3. Pyruvate dehydrogenase (dihydrolipoamide dehydrogenase) reversible, EC 1.8.1.4
   NAD+ + Dihydrolipoamide -> H+ + NADH + Lipoamide  (cytosol)
   Genes: WP_072750404.1 or (WP_072751724.1 and WP_072753653.1)

4. Oxoglutarate dehydrogenase (lipoamide), EC 1.2.4.2
   2-Oxoglutarate + H+ + Lipoamide <-> CO2 + S Succinyldihydrolipoamide  (cytosol)

Genes: WP_072752006.1, WP_072752008.1, WP_072752010.1, WP_072752012.1, WP_072750129.1, WP_072753647.1, WP_072750404.1, WP_072751724.1, WP_072753653.1